Phenylalanine, tyrosine and tryptophan biosynthesis - Spirosoma aureum
KEGG pathway spib00400
Organism: Spirosoma aureum (Prokaryotes > Bacteria > Bacteroidota > Spirosoma)
Genes are placed on KEGG's reference pathway by orthology. The organism may not use every step.
Class: Metabolism > Amino acid metabolism

[Tryptophan biosynthesis, chorismate => tryptophan (module M00023, complete in this genome)]
(1) Chorismate => Anthranilate. Chorismate + Ammonia <=> Anthranilate + Pyruvate + H2O (R00985, EC 4.1.3.27). Catalysed by anthranilate synthase component I: G8759_01565; anthranilate synthase component II: G8759_01570. Alternatively: Chorismate + L-Glutamine <=> Anthranilate + Pyruvate + L-Glutamate (R00986, EC 4.1.3.27). Catalysed by anthranilate synthase component I: G8759_01565; anthranilate synthase component II: G8759_01570.
(2) Anthranilate <=> N-(5-Phospho-D-ribosyl)anthranilate. N-(5-Phospho-D-ribosyl)anthranilate + Diphosphate <=> Anthranilate + 5-Phospho-alpha-D-ribose 1-diphosphate (R01073, EC 2.4.2.18). Catalysed by anthranilate phosphoribosyltransferase: trpD (G8759_01580).
(3) N-(5-Phospho-D-ribosyl)anthranilate <=> 1-(2-Carboxyphenylamino)-1-deoxy-D-ribulose 5-phosphate (R03509, EC 5.3.1.24). Catalysed by phosphoribosylanthranilate isomerase: G8759_01590, G8759_23360, G8759_27925.
(4) 1-(2-Carboxyphenylamino)-1-deoxy-D-ribulose 5-phosphate <=> Indoleglycerol phosphate. 1-(2-Carboxyphenylamino)-1-deoxy-D-ribulose 5-phosphate <=> Indoleglycerol phosphate + CO2 + H2O (R03508, EC 4.1.1.48). Catalysed by indole-3-glycerol phosphate synthase: trpC (G8759_01585), G8759_20705.
(5) Indoleglycerol phosphate <=> L-Tryptophan. L-Serine + Indoleglycerol phosphate <=> L-Tryptophan + D-Glyceraldehyde 3-phosphate + H2O (R02722, EC 4.2.1.20). Catalysed by tryptophan synthase alpha chain: G8759_01610; tryptophan synthase beta chain: trpB (G8759_01605); tryptophan synthase beta chain: G8759_24465.

[Shikimate pathway, phosphoenolpyruvate + erythrose-4P => chorismate (module M00022, partly present)]
(1) Phosphoenolpyruvate + D-Erythrose 4-phosphate => 2-Dehydro-3-deoxy-D-arabino-heptonate 7-phosphate. Reaction R01826. No gene is listed for this step.
(2) 2-Dehydro-3-deoxy-D-arabino-heptonate 7-phosphate => 3-Dehydroquinate. 2-Dehydro-3-deoxy-D-arabino-heptonate 7-phosphate <=> 3-Dehydroquinate + Orthophosphate (R03083, EC 4.2.3.4). Catalysed by 3-dehydroquinate synthase: G8759_33135, aroB (G8759_06640).
(3) 3-Dehydroquinate <=> 3-Dehydroshikimate. 3-Dehydroquinate <=> 3-Dehydroshikimate + H2O (R03084, EC 4.2.1.10). Catalysed by 3-dehydroquinate dehydratase II: aroQ (G8759_25530).
(4) 3-Dehydroshikimate <=> Shikimate. Reaction R02413. No gene is listed for this step.
(5) Shikimate => Shikimate 3-phosphate. ATP + Shikimate <=> ADP + Shikimate 3-phosphate (R02412, EC 2.7.1.71). Catalysed by shikimate kinase: G8759_25655.
(6) Shikimate 3-phosphate <=> 5-O-(1-Carboxyvinyl)-3-phosphoshikimate. Phosphoenolpyruvate + Shikimate 3-phosphate <=> Orthophosphate + 5-O-(1-Carboxyvinyl)-3-phosphoshikimate (R03460, EC 2.5.1.19). Catalysed by 3-phosphoshikimate 1-carboxyvinyltransferase: G8759_30970.
(7) 5-O-(1-Carboxyvinyl)-3-phosphoshikimate => Chorismate. 5-O-(1-Carboxyvinyl)-3-phosphoshikimate <=> Chorismate + Orthophosphate (R01714, EC 4.2.3.5). Catalysed by chorismate synthase: aroC (G8759_35310).

[Phenylalanine biosynthesis, chorismate => phenylpyruvate => phenylalanine (module M00024, partly present)]
(1) Chorismate <=> Prephenate (R01715, EC 5.4.99.5). Catalysed by chorismate mutase: G8759_04465; chorismate mutase / prephenate dehydratase: pheA (G8759_10345).
(2) Prephenate => Phenylpyruvate. Prephenate <=> Phenylpyruvate + H2O + CO2 (R01373, EC 4.2.1.51). Catalysed by chorismate mutase / prephenate dehydratase: pheA.
(3) Phenylpyruvate <=> L-Phenylalanine. L-Phenylalanine + 2-Oxoglutarate <=> Phenylpyruvate + L-Glutamate (R00694, EC 2.6.1.1, 2.6.1.9). Catalysed by aspartate aminotransferase: G8759_04740; histidinol-phosphate aminotransferase: G8759_34360, G8759_06600, hisC (G8759_13485).

[Tyrosine biosynthesis, chorismate => HPP => tyrosine (module M00025, partly present)]
(1) Chorismate <=> Prephenate. Reaction R01715 (G8759_04465, pheA), as in step 1 of module M00024.
(2) Prephenate <=> 3-(4-Hydroxyphenyl)pyruvate. Prephenate + NAD+ <=> 3-(4-Hydroxyphenyl)pyruvate + CO2 + NADH + H+ (R01728, EC 1.3.1.12). Catalysed by prephenate dehydrogenase: G8759_09600.
(3) 3-(4-Hydroxyphenyl)pyruvate <=> L-Tyrosine. L-Tyrosine + 2-Oxoglutarate <=> 3-(4-Hydroxyphenyl)pyruvate + L-Glutamate (R00734, EC 2.6.1.1, 2.6.1.9). Catalysed by aspartate aminotransferase: G8759_04740; histidinol-phosphate aminotransferase: G8759_34360, G8759_06600, hisC.

[Further reactions]
L-Arogenate => L-Phenylalanine. L-Arogenate <=> L-Phenylalanine + H2O + CO2 (R00691, EC 4.2.1.51). Catalysed by chorismate mutase / prephenate dehydratase: pheA.
Indoleglycerol phosphate <=> Indole. Indoleglycerol phosphate <=> Indole + D-Glyceraldehyde 3-phosphate (R02340, EC 4.2.1.20). Catalysed by tryptophan synthase alpha chain: G8759_01610; tryptophan synthase beta chain: trpB; tryptophan synthase beta chain: G8759_24465.
Indole => L-Tryptophan. L-Serine + Indole <=> L-Tryptophan + H2O (R00674, EC 4.2.1.20). Catalysed by tryptophan synthase alpha chain: G8759_01610; tryptophan synthase beta chain: trpB; tryptophan synthase beta chain: G8759_24465.
L-Phenylalanine => L-Tyrosine. Tetrahydrobiopterin + L-Phenylalanine + Oxygen <=> Dihydrobiopterin + L-Tyrosine + H2O (R01795, EC 1.14.16.1). Catalysed by phenylalanine-4-hydroxylase: phhA (G8759_06085).

[Modules complete in this genome]
Tryptophan biosynthesis, chorismate => tryptophan (M00023)
